Organism: Caldisericum exile AZM16c01, genome GCF_000284335.1 (Other_Bacteria); 3 of 8 orthologous groups of one pathway present.

- UbiE, Ubiquinone/menaquinone biosynthesis C-methylase UbiE/MenG (COG2226): CSE_RS02335 (WP_014453035.1, 203 aa), CSE_RS03980 (WP_172633862.1, 231 aa), CSE_RS07620 (WP_014454079.1, 227 aa)
- BioF, 7-keto-8-aminopelargonate synthetase (COG0156; EC 2.3.1.47): CSE_RS01630 (WP_014452888.1, 401 aa), CSE_RS02225 (WP_014453012.1, 393 aa)
- BirA2, Biotin-protein ligase (COG0340; EC 6.3.4.15): CSE_RS05040 (WP_014453565.1, 229 aa)
Not found in this genome: CypX (COG2124), BioW (COG1424), BioA (COG0161), BioD (COG0132), BioB (COG0502)

Pathway or system: Biotin biosynthesis.
